Organism: Camellia sinensis
Source: TeaCyc enzyme list, placed on PMN pathways by enzyme name (computationally predicted pathway/genome database)

Reactions in order:
1. 2 ATP + L-glutamine + hydrogen carbonate + H2O => L-glutamate + carbamoyl phosphate + 2 ADP + phosphate + 2 H+ (EC 6.3.5.5)
   enzyme: carbamoyl phosphate synthetase, encoded by CSS0000103, CSS0002392, CSS0003432, CSS0004755, CSS0031195, CSS0048503
2. L-aspartate + carbamoyl phosphate => H+ + N-carbamoyl-L-aspartate + phosphate (EC 2.1.3.2)
   enzyme: aspartate carbamoyltransferase, encoded by CSS0048828, CSS0017930
3. H+ + N-carbamoyl-L-aspartate => (S)-dihydroorotate + H2O (EC 3.5.2.3)
   enzyme: dihydroorotase, encoded by CSS0022573, CSS0011944, CSS0013056, CSS0048709
4. an electron-transfer quinone + (S)-dihydroorotate [in] => an electron-transfer quinol + orotate [in] (EC 1.3.5.2; location: inner membrane (sensu Gram-negative Bacteria))
   enzyme: dihydroorotate dehydrogenase, encoded by CSS0023232
5. 5-phospho-α-D-ribose 1-diphosphate + orotate => orotidine 5'-phosphate + diphosphate (EC 2.4.2.10)
   enzyme: orotate phosphoribosyltransferase, encoded by CSS0010475, CSS0011806
6. orotidine 5'-phosphate + H+ => UMP + CO2 (EC 4.1.1.23)
   enzyme: orotidine-5'-phosphate decarboxylase, encoded by CSS0010475, CSS0011806
7. ATP + UMP => ADP + UDP (EC 2.7.4.22, 2.7.4.14)
   enzyme: UMP kinase, encoded by CSS0019877, CSS0043737, CSS0023550, CSS0025895, CSS0007007, CSS0009311, CSS0028479, CSS0010601, CSS0012621, CSS0017874
8. ATP + UDP => ADP + UTP (EC 2.7.4.6)
   no enzyme is linked to this step in the database
9. ATP + UTP + L-glutamine + H2O => 2 H+ + ADP + phosphate + CTP + L-glutamate (EC 6.3.4.2)
   enzyme: CTP synthetase, encoded by CSS0041214, CSS0023666, CSS0026306, CSS0005935
10. UDP + a reduced thioredoxin => dUDP + an oxidized thioredoxin + H2O (EC 1.17.4.1)
   enzyme: ribonucleoside-diphosphate reductase, encoded by CSS0000553, CSS0002003, CSS0025256, CSS0025674, CSS0025758, CSS0025980, CSS0026006, CSS0006254, CSS0006594, CSS0009289, CSS0029381, CSS0012389, CSS0031452, CSS0032073, CSS0033966, CSS0040247
11. ATP + dUDP => ADP + dUTP (EC 2.7.4.6)
   no enzyme is linked to this step in the database
12. dUTP + H2O => H+ + dUMP + diphosphate (EC 3.6.1.23, 3.6.1.9)
   enzyme: dUTP diphosphatase, encoded by CSS0008160
13. a 5,10-methylenetetrahydrofolate + dUMP => dTMP + a 7,8-dihydrofolate (EC 2.1.1.45)
   enzyme: thymidylate synthase, encoded by CSS0025718, CSS0026357, CSS0009237, CSS0034089
14. ATP + dTMP => ADP + dTDP (EC 2.7.4.12, 2.7.4.13, 2.7.4.9)
   enzyme: dTMP kinase, encoded by CSS0023274, CSS0002226, CSS0025632, CSS0006967, CSS0027983, CSS0030890, CSS0031931, CSS0032491
15. ATP + dTDP => ADP + dTTP (EC 2.7.4.6)
   no enzyme is linked to this step in the database
16. H2O + CTP => H+ + phosphate + CDP (EC 3.6.1.15)
   no enzyme is linked to this step in the database
17. CDP + a reduced thioredoxin => dCDP + an oxidized thioredoxin + H2O (EC 1.17.4.1)
   enzyme: ribonucleoside-diphosphate reductase, encoded by CSS0000553, CSS0002003, CSS0025256, CSS0025674, CSS0025758, CSS0025980, CSS0026006, CSS0006254, CSS0006594, CSS0009289, CSS0029381, CSS0012389, CSS0031452, CSS0032073, CSS0033966, CSS0040247
18. ATP + dCDP => ADP + dCTP (EC 2.7.4.6)
   no enzyme is linked to this step in the database

Genes (58): CSS0000103, CSS0002392, CSS0003432, CSS0004755, CSS0031195, CSS0048503, CSS0048828, CSS0017930, CSS0022573, CSS0011944, CSS0013056, CSS0048709, CSS0023232, CSS0010475, CSS0011806, CSS0019877, CSS0043737, CSS0023550, CSS0025895, CSS0007007, CSS0009311, CSS0028479, CSS0010601, CSS0012621, CSS0017874, CSS0041214, CSS0023666, CSS0026306, CSS0005935, CSS0000553, CSS0002003, CSS0025256, CSS0025674, CSS0025758, CSS0025980, CSS0026006, CSS0006254, CSS0006594, CSS0009289, CSS0029381, CSS0012389, CSS0031452, CSS0032073, CSS0033966, CSS0040247, CSS0008160, CSS0025718, CSS0026357, CSS0009237, CSS0034089, CSS0023274, CSS0002226, CSS0025632, CSS0006967, CSS0027983, CSS0030890, CSS0031931, CSS0032491

This is the pathway superpathway of pyrimidine deoxyribonucleotides de novo biosynthesis

Identifier: PWY-7211
Pathway class: Pyrimidine Deoxyribonucleotide De Novo Biosynthesis
Sub-pathways: UTP and CTP de novo biosynthesis; UMP biosynthesis I; superpathway of pyrimidine ribonucleotides de novo biosynthesis; pyrimidine deoxyribonucleotides de novo biosynthesis I
Linked pathways: L-glutamine -> L-glutamine biosynthesis I; L-aspartate -> L-aspartate biosynthesis

Summary (from the reference record of this pathway):
General Background Pyrimidine and purine nucleoside triphosphates are the activated precursors of DNA and RNA. The pyrimidine deoxyribonucleoside triphosphate dCTP and dTTP are incorporated into DNA while the ribonucleoside triphosphates CTP and UTP are incorporated into RNA. In addition, their diphosphates form activated derivatives of other molecules, such as UDP-α-D-glucose, CMP-3-deoxy-β-D-manno-octulosonate and dTDP-α-D-fucopyranose, for use in biosynthesis of polysaccharides, glycoproteins and phospholipids [PMID 9576794, 12369616, 16024685, 16669783]. In addition to de novo biosynthesis, salvage pathways reutilize exogenous free bases and nucleosides and some of the resulting pyrimidine nucleotides can enter the de novo biosynthesis pathways (see pyrimidine ribonucleosides salvage I, pyrimidine nucleobases salvage I and pyrimidine deoxyribonucleosides salvage). The de novo biosynthetic pathways consume relatively large amounts of high energy phosphate and reducing power, and thus organisms prefer to use salvage pathways when possible. However, the de novo biosynthetic pathways are necessary when exogenous precursors are limiting. In order to conserve resources, the de novo pathways are regulated both by allosteric enzymes and at the gene expression level. These essential, evolutionarily conserved biosynthetic and salvage pathways are found in both prokaryotes and eukaryotes. The pyrimidine nucleotide de novo biosynthetic pathway derives in part from the central metabolic precursors oxaloacetate and D-ribose 5-phosphate. L-aspartate, a precursor of pyrimidine ribonucleotides, is derived from oxaloacetate, which is generated in the TCA cycle. About This Pathway This superpathway illustrates the universal do novo biosynthetic route for producing pyrimidine ribonucleotides (CDP and UDP), and the most common route in which these ribonucleotides are converted to the deoxyribonucleotides, including the DNA-specific thymine deoxyribonucleoside triphosphate dTTP. This pathway is universal, and is found in archaea, bacteria, fungi, plants and animals. Deoxyribonucleotides are synthesized by reduction of ribonucleotides at the C2' position, which in this pathway is catalyzed by the rate-limiting enzyme EC 1.17.4.1, ribonucleoside-diphosphate reductase. Since this enzyme, which plays a central role in DNA replication and repair, can only perform the reduction of nucleoside-diphosphates, the conversion of the product of de novo biosynthesis, UMP, to a deoxyuridine form requires phosphorylation to UDP followed by reduction to dUDP. Likewise, reduction of the first cytidine-nucleotide that is formed de novo, CTP, to a deoxycytidine form requires dephosphorylation to CDP followed by reduction to dCDP. Formation of the DNA-specific end product dTTP requires reductive methylation of dUMP to dTMP by 5,10-methylenetetrahydropteroyl mono-L-glutamate catalyzed by thymidylate synthase (EC 2.1.1.45). The enzyme only accepts the mono-phosphorylated form dUMP. Thus, the first deoxyuridine nucleotide that is formed, dUDP, needs to be converted to the monophosphate form. This is done in two steps - phosphorylation to dUTP, followed by the removal of a diphosphate group, resulting in dUMP. Once dTMP is formed, two phosphorylations follow to form dTTP. The first step is catalyzed by the highly specific thymidylate kinase, while the second step is catalyzed by the broad substrate range enzyme nucleoside diphosphate kinase. In organisms that contain the enzyme dCTP deaminase (EC 3.5.4.13"), a second route forms dUMP from dCDP. dCDP is phosphorylated to dCTP, followed by deamination to dUTP and hydrolysis to dUMP (see pyrimidine deoxyribonucleotides de novo biosynthesis II).
